MapMan bin: Protein homeostasis > protein quality control > mitochondrial Hsp70 chaperone system > chaperone (mtHsc70)
Species: Miscanthus sinensis
Database: MapMan bin assignment (PLAZA 5.0)
Identifier: 19.1.3.1
Parent bin: Protein homeostasis > protein quality control > mitochondrial Hsp70 chaperone system

Genes assigned to this bin (5):
- Misin01G176100
- Misin02G180400
- Misin04G200000
- Misin04G230900
- MisinT468000
